MapMan bin: Protein modification > glycosylation > O-linked glycosylation > hydroxyproline O-linked glycosylation
Species: Schrenkiella parvula
Database: MapMan bin assignment (PLAZA 5.0)
Identifier: 18.1.2.1
Parent bin: Protein modification > glycosylation > O-linked glycosylation
Child terms with annotated genes: Protein modification > glycosylation > O-linked glycosylation > hydroxyproline O-linked glycosylation > hydroxyproline-O-arabinosyltransferase (HPAT) (3); Protein modification > glycosylation > O-linked glycosylation > hydroxyproline O-linked glycosylation > hydroxyproline-O-galactosyltransferase (HPGT) (3); Protein modification > glycosylation > O-linked glycosylation > hydroxyproline O-linked glycosylation > arabinosyltransferase (XEG113) (1); Protein modification > glycosylation > O-linked glycosylation > hydroxyproline O-linked glycosylation > arabinosyltransferase (RRA) (2); Protein modification > glycosylation > O-linked glycosylation > hydroxyproline O-linked glycosylation > hydroxyproline-O-galactosyltransferase (GALT) (6)

Protein modification > glycosylation > O-linked glycosylation > hydroxyproline O-linked glycosylation > hydroxyproline-O-arabinosyltransferase (HPAT) (3):
- Sp2g22280
- Sp4g04380
- Sp6g30520

Protein modification > glycosylation > O-linked glycosylation > hydroxyproline O-linked glycosylation > hydroxyproline-O-galactosyltransferase (HPGT) (3):
Sp4g04390 Sp6g15490 Sp7g29910

Protein modification > glycosylation > O-linked glycosylation > hydroxyproline O-linked glycosylation > arabinosyltransferase (XEG113) (1):
Sp4g17820

Protein modification > glycosylation > O-linked glycosylation > hydroxyproline O-linked glycosylation > arabinosyltransferase (RRA) (2):
- Sp1g17270
- Sp5g30240

Protein modification > glycosylation > O-linked glycosylation > hydroxyproline O-linked glycosylation > hydroxyproline-O-galactosyltransferase (GALT) (6):
- Sp1g21650
- Sp2g25800
- Sp5g14090
- Sp5g29920
- Sp7g19140
- SpUn0103_0030
